Pyridoxal 5'-phosphate salvage in Pantoea deleyi

Class: Cofactor metabolism. Proteins placed by automatic annotation (unreviewed entries).

Sub-pathway: pyridoxal 5'-phosphate from pyridoxal
Step 1 of 1: pyridoxal kinase (EC 2.7.1.35). Genes: pdxY (FJW01_09240, A0A506Q991)
  pyridoxal + ATP = pyridoxal 5'-phosphate + ADP + H(+) [RHEA:10224]

Sub-pathway: pyridoxal 5'-phosphate from pyridoxine 5'-phosphate
Step 1 of 1: pyridoxal 5'-phosphate synthase (EC 1.4.3.5). Genes: pdxH (FJW01_09250, A0A506Q7T4)
  pyridoxine 5'-phosphate + O2 = pyridoxal 5'-phosphate + H2O2 [RHEA:15149]
  pyridoxamine 5'-phosphate + O2 + H2O = pyridoxal 5'-phosphate + H2O2 + NH4(+) [RHEA:15817]
